Carbohydrate-active enzymes of one genome, by CAZy family (locus or protein name [GenBank protein]).
Glycoside Hydrolases (GH) in 48 proteins; GlycosylTransferases (GT) in 54 proteins; Carbohydrate Esterases (CE) in 3 proteins; Carbohydrate-Binding Modules (CBM) in 9 proteins

GH1 (4): KTJ90_12225 [QXG53403.1]; KTJ90_03760 [QXG55281.1]; KTJ90_03850 [QXG55299.1]; KTJ90_19860 [QXG56889.1]
GH1+GT4 (1): KTJ90_14065 [QXG53736.1]
GH2 (1): KTJ90_14890 [QXG53895.1]
GH3 (2): KTJ90_11925 (NagZ) [QXG53345.1]; KTJ90_13300 (BglX) [QXG53599.1]
GH8 (1): KTJ90_18490 [QXG54535.1]
GH13 (3): KTJ90_10465 (TreY) [QXG53089.1]; KTJ90_07630 (AmyA) [QXG55985.1]; KTJ90_01755 [QXG54909.1]
GH15 (1): KTJ90_13340 [QXG53607.1]
GH20 (2): KTJ90_16835 [QXG54244.1]; KTJ90_13315 [QXG53602.1]
GH23 (4): KTJ90_11755 (EmtA) [QXG53313.1]; KTJ90_03525 (MltC) [QXG55236.1]; KTJ90_04905 (MltF) [QXG55484.1]; KTJ90_16170 (SltY) [QXG54131.1]
GH23+CBM50+CBM50 (1): KTJ90_15255 (MltD) [QXG53963.1]
GH24 (3): KTJ90_15020 [QXG53920.1]; KTJ90_08155 [QXG56084.1]; KTJ90_08335 [QXG56118.1]
GH28 (2): KTJ90_17375 [QXG56475.1]; KTJ90_15630 [QXG54031.1]
GH31 (1): KTJ90_03290 [QXG55192.1]
GH32 (1): KTJ90_19270 [QXG56529.1]
GH33 (1): KTJ90_15665 [QXG54037.1]
GH37 (2): KTJ90_11685 (TreA) [QXG53299.1]; KTJ90_03430 (TreF) [QXG56338.1]
GH42 (2): KTJ90_21425 [QXG56762.1]; KTJ90_21155 [QXG56715.1]
GH43 (1): KTJ90_15740 [QXG54047.1]
GH53 (1): KTJ90_21160 [QXG56716.1]
GH73 (2): KTJ90_12055 (FlgJ) [QXG53370.1]; KTJ90_11485 (VgrG) [QXG53265.1]
GH77 (2): KTJ90_20745 (MalQ) [QXG56641.1]; KTJ90_01730 (MalQ) [QXG54904.1]
GH102 (1): KTJ90_03975 (MltA) [QXG55319.1]
GH103 (1): KTJ90_04250 (MltB) [QXG55374.1]
GH105 (1): KTJ90_11955 [QXG53350.1]
GH186 (2): KTJ90_12210 [QXG56426.1]; KTJ90_06020 [QXG55690.1]
GHnc (1): KTJ90_11980 (YceG) [QXG53355.1]
GT1 (1): KTJ90_20905 [QXG56671.1]
GT2 (12): KTJ90_12205 (MdoH) [QXG53400.1]; KTJ90_12280 [QXG53414.1]; KTJ90_06555 [QXG55794.1]; KTJ90_06560 [QXG55795.1]; KTJ90_18510 (BcsA) [QXG54539.1]; KTJ90_06660 [QXG56363.1]; KTJ90_19035 (ArnC) [QXG56487.1]; KTJ90_00620 [QXG54697.1]; KTJ90_12645 [QXG56431.1]; KTJ90_18460 (BcsA) [QXG54529.1]; KTJ90_00600 [QXG54693.1]; KTJ90_09235 [QXG56282.1]
GT4 (7): KTJ90_00665 [QXG54705.1]; KTJ90_06565 [QXG55796.1]; KTJ90_06650 [QXG56362.1]; KTJ90_00610 [QXG54695.1]; KTJ90_06645 [QXG55811.1]; KTJ90_03615 [QXG55254.1]; KTJ90_06580 [QXG55799.1]
GT4+GT4 (1): KTJ90_06625 [QXG55807.1]
GT5 (1): KTJ90_01650 (GlgA) [QXG54889.1]
GT8 (2): KTJ90_00625 [QXG54698.1]; KTJ90_06885 [QXG55852.1]
GT9 (5): KTJ90_11825 [QXG53325.1]; KTJ90_11815 [QXG53323.1]; KTJ90_00640 (RfaF) [QXG54701.1]; KTJ90_00635 (RfaC) [QXG54700.1]; KTJ90_00615 (RfaQ) [QXG54696.1]
GT17 (1): KTJ90_07575 [QXG56372.1]
GT19 (1): KTJ90_15375 (LpxB) [QXG53982.1]
GT20 (2): KTJ90_07785 (OtsA) [QXG56014.1]; KTJ90_20005 [QXG56913.1]
GT26 (1): KTJ90_18320 (RffM) [QXG54502.1]
GT28 (1): KTJ90_15840 (MurG) [QXG54067.1]
GT30 (1): KTJ90_00605 (WaaA) [QXG54694.1]
GT35 (3): KTJ90_20740 (MalP) [QXG56640.1]; KTJ90_01655 (GlgP) [QXG54890.1]; KTJ90_01725 (MalP) [QXG54903.1]
GT51 (4): KTJ90_17125 (MtgA) [QXG54295.1]; KTJ90_15525 (MrcB) [QXG54011.1]; KTJ90_05010 (PbpC) [QXG55505.1]; KTJ90_01815 (MrcA) [QXG54921.1]
GT56 (1): KTJ90_18330 [QXG54504.1]
GT81 (1): KTJ90_07415 [QXG55948.1]
GT83 (1): KTJ90_19020 (ArnT) [QXG56582.1]
GT101 (1): KTJ90_09830 [QXG52971.1]
GT119 (2): KTJ90_13955 (MrdB) [QXG56441.1]; KTJ90_15845 (FtsW) [QXG54068.1]
GT120 (1): KTJ90_18325 (WzyE) [QXG54503.1]
GT121 (1): KTJ90_03620 [QXG55255.1]
GT122 (1): KTJ90_06550 [QXG55793.1]
GTnc (1): KTJ90_09645 (fragment) [QXG52938.1]
CE4 (1): KTJ90_15210 (PuuE) [QXG53956.1]
CE9 (1): KTJ90_13810 (NagA) [QXG53695.1]
CE11 (1): KTJ90_15810 (LpxC) [QXG54061.1]
CBM48+GH13 (4): KTJ90_10470 (GlgX) [QXG53090.1]; KTJ90_10460 (TreZ) [QXG53088.1]; KTJ90_01640 (GlgX) [QXG54887.1]; KTJ90_01635 (GlgB) [QXG54886.1]
CBM50 (3): KTJ90_14700 (LysM) [QXG53858.1]; KTJ90_04205 (NlpD) [QXG55365.1]; KTJ90_07980 (MepM) [QXG56050.1]
CBM50+CBM50 (1): KTJ90_02530 (AmiB) [QXG55050.1]

This is Pantoea jilinensis D25.